Lipoprotein biosynthesis (signal peptide cleavage) in Sporosarcina ureilytica

Class: Protein modification. Proteins placed by automatic annotation (unreviewed entries).

Other members. Genes: lspA (BI350_12825, A0A1D8JHZ1)
